Organism: Geococcyx californianus. Proteins placed by automatic annotation (unreviewed entries).

Sub-pathway: glutathione from L-cysteine and L-glutamate
Step 1 of 2: glutamate--cysteine ligase (EC 6.3.2.2). Genes: Gclc (GEOCAL_R12925, A0A7K4J6B6)
  L-cysteine + L-glutamate + ATP = gamma-L-glutamyl-L-cysteine + ADP + phosphate + H(+) [RHEA:13285]
Step 2 of 2: glutathione synthase (EC 6.3.2.3). Genes: Gss (GEOCAL_R02352, A0A7K4J528)
  gamma-L-glutamyl-L-cysteine + glycine + ATP = glutathione + ADP + phosphate + H(+) [RHEA:13557]
  gamma-L-glutamyl-(2S)-2-aminobutanoate + glycine + ATP = ophthalmate + ADP + phosphate + H(+) [RHEA:72075]

Pathway: glutathione biosynthesis (sulfur metabolism) in Geococcyx californianus.
